Tyrosine metabolism - Gordonia pseudamarae
KEGG pathway gpd00350
Organism: Gordonia pseudamarae (Prokaryotes > Bacteria > Actinomycetota > Gordonia)
The steps and any description are KEGG's general ones. This genome's genes are matched to them by orthology.
Class: Metabolism > Amino acid metabolism

Reactions
L-Tyrosine <=> 3-(4-Hydroxyphenyl)pyruvate. L-Tyrosine + 2-Oxoglutarate <=> 3-(4-Hydroxyphenyl)pyruvate + L-Glutamate (R00734, EC 2.6.1.9). Catalysed by histidinol-phosphate aminotransferase: GII33_12715, GII33_13120, GII33_13845, hisC (GII33_21515).
3,4-Dihydroxyphenylacetaldehyde => 3,4-Dihydroxyphenylacetate. 3,4-Dihydroxyphenylacetaldehyde + NAD+ + H2O <=> 3,4-Dihydroxyphenylacetate + NADH + H+ (R03300, EC 1.2.1.39). Catalysed by phenylacetaldehyde dehydrogenase: GII33_04055.
4-Hydroxyphenylacetaldehyde <=> 4-Hydroxyphenylacetate. 4-Hydroxyphenylacetaldehyde + NAD+ + H2O <=> 4-Hydroxyphenylacetate + NADH + H+ (R02695, EC 1.2.1.39). Catalysed by phenylacetaldehyde dehydrogenase: GII33_04055.
4-Hydroxyphenylacetaldehyde => 4-Hydroxyphenylethanol. 4-Hydroxyphenylethanol + NAD+ <=> 4-Hydroxyphenylacetaldehyde + NADH + H+ (R04304, EC 1.1.1.90). Catalysed by aryl-alcohol dehydrogenase: GII33_19490.
Succinate semialdehyde => Succinate. Succinate semialdehyde + NAD+ + H2O <=> Succinate + NADH + H+ (R00713, EC 1.2.1.16). Catalysed by succinate-semialdehyde dehydrogenase / glutarate-semialdehyde dehydrogenase: GII33_10695, GII33_22410.
Succinate semialdehyde => Succinate. Succinate semialdehyde + NADP+ + H2O <=> Succinate + NADPH + H+ (R00714, EC 1.2.1.16, 1.2.1.79). Catalysed by succinate-semialdehyde dehydrogenase / glutarate-semialdehyde dehydrogenase: GII33_10695, GII33_22410.
3,4-Dihydroxyphenylethyleneglycol <=> 3,4-Dihydroxymandelaldehyde. 3,4-Dihydroxyphenylethyleneglycol + NAD+ <=> 3,4-Dihydroxymandelaldehyde + NADH + H+ (R04880, EC 1.1.1.1). Catalysed by S-(hydroxymethyl)glutathione dehydrogenase / alcohol dehydrogenase: GII33_02715, GII33_14065; alcohol dehydrogenase, propanol-preferring: GII33_00900.
